microRNA family: miR-196 (seed AGGUAGU)
Species: Canis lupus familiaris
Database: TargetScanHuman 8.0
Description: Members: cfa-miR-196a UAGGUAGUUUCAUGUUGUUGGG; cfa-miR-196b UAGGUAGUUUCCUGUUGUUGGGA
Method: default predictions from seed matches in 3' UTRs; a lower score predicts stronger repression; sites lie in this species' sequence aligned to the human 3' UTR, and genes are matched by the human symbol

Cumulative weighted context++ score -0.4 or lower (53):
ABCB9 BLOC1S6 CADM2 CALM1 CCNJ CDKN1B CREBL2 DCDC2 DDX19A EEIG2 EPC2 EPS15 GPCPD1 GTF2A1 HAND1 HMGA1 HMGA2 HOXA5 HOXA7 HOXA9 HOXB6 HOXB7 HOXB8 HOXC8 HP1BP3
IGF2BP1 IGF2BP3 ING5 KLHL23 LCOR LIN28B LRIG3 MAP3K1 NME4 NR6A1 NRAS NRXN1 OCEL1 PACRGL PALD1 POLR2J2 PPP6R2 PSMD11 RCC2 RP1-170O19.20 SENP6 SERP1 TSPAN12 VSNL1 ZBTB26
ZDHHC21 ZMYND11 ZNF385D

Score from -0.4 to -0.2 (148):
- MID2 (midline 2)
- YOD1 (YOD1 deubiquitinase)
- ARHGEF38 (Rho guanine nucleotide exchange factor 38)
- TM9SF2 (transmembrane 9 superfamily member 2)
- KCNJ2 (potassium inwardly rectifying channel subfamily J member 2)
- CCDC39 (coiled-coil domain 39 molecular ruler complex subunit)
- NDUFC2-KCTD14
- ARHGAP28 (Rho GTPase activating protein 28)
- ERLIN2 (ER lipid raft associated 2)
- IQCJ-SCHIP1
- AURKB (aurora kinase B)
- COL1A2 (collagen type I alpha 2 chain)
- MAP4K3 (mitogen-activated protein kinase kinase kinase kinase 3)
- PTPRG (protein tyrosine phosphatase receptor type G)
- RDX (radixin)
- TSC22D3 (TSC22 domain family member 3)
- IGDCC4 (immunoglobulin superfamily DCC subclass member 4)
- C15orf41
- PSENEN (presenilin enhancer, gamma-secretase subunit)
- TMOD2 (tropomodulin 2)
- PRDM5 (PR/SET domain 5)
- PLXND1 (plexin D1)
- BACH1 (BTB domain and CNC homolog 1)
- RICTOR (RPTOR independent companion of MTOR complex 2)
- UHRF2 (ubiquitin like with PHD and ring finger domains 2)
- KCTD21 (potassium channel tetramerization domain containing 21)
- LRIG2 (leucine rich repeats and immunoglobulin like domains 2)
- STOX2 (storkhead box 2)
- CDK8 (cyclin dependent kinase 8)
- NRK (Nik related kinase)
- GPR156 (G protein-coupled receptor 156)
- XKR4 (XK related 4)
- FRMD4B (FERM domain containing 4B)
- WDR37 (WD repeat domain 37)
- LRP1B (LDL receptor related protein 1B)
- FAM222B (family with sequence similarity 222 member B)
- DCAF15 (DDB1 and CUL4 associated factor 15)
- COL14A1 (collagen type XIV alpha 1 chain)
- STEAP2 (STEAP2 metalloreductase)
- PIGU (phosphatidylinositol glycan anchor biosynthesis class U)
- FAM127B
- LRRC17 (leucine rich repeat containing 17)
- RUFY3 (RUN and FYVE domain containing 3)
- ZNF395 (zinc finger protein 395)
- CHRD (chordin)
- ARFGEF1 (ADP ribosylation factor guanine nucleotide exchange factor 1)
- LARP4 (La ribonucleoprotein 4)
- HABP4 (hyaluronan binding protein 4)
- RSPO2 (R-spondin 2)
- ATP8B4 (ATPase phospholipid transporting 8B4 (putative))
- ZNF516 (zinc finger protein 516)
- ZKSCAN2 (zinc finger with KRAB and SCAN domains 2)
- CDYL (chromodomain Y like)
- NECTIN3 (nectin cell adhesion molecule 3)
- SMCR8 (SMCR8-C9orf72 complex subunit)
- AQP4 (aquaporin 4)
- TMEM143 (transmembrane protein 143)
- ADRB3 (adrenoceptor beta 3)
- SOS2 (SOS Ras/Rho guanine nucleotide exchange factor 2)
- ROCK1 (Rho associated coiled-coil containing protein kinase 1)
- PLEKHA8 (pleckstrin homology domain containing A8)
- C12orf79
- BIRC6 (baculoviral IAP repeat containing 6)
- ZNF583 (zinc finger protein 583)
- PARD6B (par-6 family cell polarity regulator beta)
- ZNF710 (zinc finger protein 710)
- C11orf84
- TTLL7 (tubulin tyrosine ligase like 7)
- ELAVL4 (ELAV like RNA binding protein 4)
- MIEF1 (mitochondrial elongation factor 1)
- EBF1 (EBF transcription factor 1)
- LOC478678 (IQCJ-SCHIP1 readthrough transcript protein)
- ABL1 (ABL proto-oncogene 1, non-receptor tyrosine kinase)
- NR2C2 (nuclear receptor subfamily 2 group C member 2)
- PBX3 (PBX homeobox 3)
- LIN28A (lin-28 homolog A)
- PBX1 (PBX homeobox 1)
- POLR3D (RNA polymerase III subunit D)
- TGFBR3 (transforming growth factor beta receptor 3)
- ELF4 (E74 like ETS transcription factor 4)
- EPHA7 (EPH receptor A7)
- FNIP1 (folliculin interacting protein 1)
- KCNQ5 (potassium voltage-gated channel subfamily Q member 5)
- BCAT1 (branched chain amino acid transaminase 1)
- TBPL1 (TATA-box binding protein like 1)
- GAN (gigaxonin)
- EEF2K (eukaryotic elongation factor 2 kinase)
- GAS7 (growth arrest specific 7)
- DDI2 (DNA damage inducible 1 homolog 2)
- MBNL2 (muscleblind like splicing regulator 2)
- MARS2 (methionyl-tRNA synthetase 2, mitochondrial)
- ICOS (inducible T cell costimulator)
- AFF4 (ALF transcription elongation factor 4)
- SUDS3 (SDS3 homolog, SIN3A corepressor complex component)
- HOOK1 (hook microtubule tethering protein 1)
- SOX12 (SRY-box transcription factor 12)
- SGMS2 (sphingomyelin synthase 2)
- RIOK3 (RIO kinase 3)
- LORICRIN (loricrin cornified envelope precursor protein)
- HIP1 (huntingtin interacting protein 1)
- PFKFB3 (6-phosphofructo-2-kinase/fructose-2,6-biphosphatase 3)
- CPEB3 (cytoplasmic polyadenylation element binding protein 3)
- ZNF804B (zinc finger protein 804B)
- CTDSP2 (CTD small phosphatase 2)
- PPAPDC2
- GRPEL2 (GrpE like 2, mitochondrial)
- ERG (ETS transcription factor ERG)
- PEG10 (paternally expressed 10)
- SDCBP (syndecan binding protein)
- DDX19B (DEAD-box helicase 19B)
- LIMK2 (LIM domain kinase 2)
- BEND4 (BEN domain containing 4)
- NEMP1 (nuclear envelope integral membrane protein 1)
- FOXP2 (forkhead box P2)
- SMAD6 (SMAD family member 6)
- ANKRD49 (ankyrin repeat domain 49)
- SYT9 (synaptotagmin 9)
- CBFA2T3 (CBFA2/RUNX1 partner transcriptional co-repressor 3)
- DOK6 (docking protein 6)
- ACER2 (alkaline ceramidase 2)
- SEPTIN7 (septin 7)
- KLHDC8B (kelch domain containing 8B)
- PAX7 (paired box 7)
- TEAD3 (TEA domain transcription factor 3)
- SSR1 (signal sequence receptor subunit 1)
- MAPK1 (mitogen-activated protein kinase 1)
- SOCS2 (suppressor of cytokine signaling 2)
- PPP1R15B (protein phosphatase 1 regulatory subunit 15B)
- TRERF1 (transcriptional regulating factor 1)
- PAPOLG (poly(A) polymerase gamma)
- PPP1R16B (protein phosphatase 1 regulatory subunit 16B)
- CASK (calcium/calmodulin dependent serine protein kinase)
- GALC (galactosylceramidase)
- OTX1 (orthodenticle homeobox 1)
- OSMR (oncostatin M receptor)
- ZG16 (zymogen granule protein 16)
- FLRT1 (fibronectin leucine rich transmembrane protein 1)
- NXPE3 (neurexophilin and PC-esterase domain family member 3)
- GCNT4 (glucosaminyl (N-acetyl) transferase 4)
- ZCCHC3 (zinc finger CCHC-type containing 3)
- ABCG2 (ATP binding cassette subfamily G member 2)
- SNAP91 (synaptosome associated protein 91)
- HDX (highly divergent homeobox)
- DERL2 (derlin 2)
- PCYOX1 (prenylcysteine oxidase 1)
- CPD (carboxypeptidase D)
- CALM3 (calmodulin 3)
- OPCML (opioid binding protein/cell adhesion molecule like)

Score weaker than -0.2, or not scored (158):
PDE3B, CDC73, NEDD4L, CCND2, RAP1GAP2, MANEAL, LMLN, MGAT4A, SPRED1, RAB6B, LTN1, CEP350, SFMBT1, ERGIC2, PHF20, SNX16, PDPK1, PRLR, ZNF507, AJAP1, FAM127A, MRS2, FRRS1L, NHS, TENM1,
FRMD5, SLC30A6, KLF8, SOX11, CPM, DIP2A, TMEM245, DCAF17, KATNBL1, TRANK1, LCORL, FNIP2, ZNF652, RLIM, PTGS2, RGS17, TMEM121B, TAFA5, RAD9B, GATA6, RAB11FIP1, MSI2, SETD8, HLF, FGF14,
SMARCC1, CCM2L, UCKL1, RANBP10, WIPF2, SLC31A1, AZI2, DYRK2, ERI2, KDM5A, EYA4, LONRF3, ELK4, ZBTB10, TSPAN18, GYG2, C20orf112, MTCL1, SLC2A12, RPGRIP1L, NAP1L1, KLHL15, FAXC, CDC25A, B3GNT7,
C11orf57, SOCS4, PCDH19, E2F7, YY1, TTL, SNTB2, C6orf203, ACSL6, IBSP, ASXL2, RBPJ, ARHGAP20, IGF1, TBC1D2B, CCDC47, ABI2, COL3A1, COL24A1, ACTR10, AREL1, CLCN5, CELF2, SLF2, OTUD6B,
MSANTD4, RALBP1, ZNF200, DNM3, DLD, GNPTG, RAD23B, SEMA3A, ZNF248, MAPK8, KCNJ13, DOCK3, ZNF462, TAOK1, KCNH1, USP15, HDAC9, BNC2, SAP30L, ABL2, RPS15, PARP8, GPC4, PDGFRA, SYNCRIP,
ADCY9, PPL, EEA1, PRUNE2, LETMD1, SPTSSA, XKRX, FBXO45, SCRT2, VCF1, NLRC5, ZNF689, MTMR3, C1GALT1, PAK2, SORCS1, NUP155, C4orf32, SLC8A2, LRRTM3, RP11-766F14.2, SRD5A3, GSPT1, COL1A1, CDV3,
RANBP2, TANC2, ABCG1, RASGRP1, PCYT1B, ZNF354B, ZNF281, APBA1
